Path2Models BMID000000141780: Glyoxylate and dicarboxylate metabolism
Organism: Botryotinia fuckeliana (strain B05.10)
22 reactions and 34 genes.
The model assigns no subsystems; reactions are grouped by the KEGG pathway of their KEGG reaction, so a group may be only a fragment of its pathway. Arrows are two-way because the pipeline did not curate directions.

1. isocitrate hydro-lyase (cis-aconitate-forming) (MNXR30609_i), EC 4.2.1.3
   H2O + cis-aconitate(3-) <=> isocitrate(3-)  (intracellular)
   Genes: Bcaco2 [BC1G_04169]

2. isocitrate glyoxylate-lyase (succinate-forming) (MNXR31733_i), EC 4.1.3.1
   isocitrate(3-) <=> succinate(2-) + glyoxylate  (intracellular)
   Genes: Bcicl1 [BC1G_09152] or BCIN_09g01320 [BC1G_13616]

3. acetyl-CoA:glyoxylate C-acetyltransferase (thioester-hydrolysing, carboxymethyl-forming) (MNXR3388_i), EC 2.3.3.9, 4.1.3.2
   H2O + acetyl-CoA(4-) + glyoxylate <=> H(+) + CoA + (S)-malate  (intracellular)
   Genes: BCIN_09g06110 [BC1G_09443]

4. (S)-malate:NAD+ oxidoreductase (MNXR3464_i), EC 1.1.1.299, 1.1.1.37, 1.1.1.38
   H(+) + NADH(2-) + oxaloacetate <=> NAD(+) + (S)-malate  (intracellular)
   Genes: Bcmdh1 [BC1G_07409] or BCIN_16g04800 [BC1G_10724]

5. D-Glycerate:NAD+ 2-oxidoreductase (MNXR2769_i), EC 1.1.1.26, 1.1.1.29, 1.1.1.79, 1.1.1.81
   H(+) + NADH(2-) + 3-hydroxypyruvate <=> D-glycerate + NAD(+)  (intracellular)
   Genes: BCIN_02g09230 [BC1G_06934]

6. ATP:(R)-glycerate 3-phosphotransferase (MNXR2756_i), EC 2.7.1.31
   H(+) + 3-phospho-D-glycerate + ADP <=> D-glycerate + ATP  (intracellular)
   Genes: BCIN_09g05520 [BC1G_09527] or BCIN_07g04150 [BC1G_15687]

7. D-Glycerate:NADP+ 2-oxidoreductase (MNXR3016_i), EC 1.1.1.79, 1.1.1.81, 1.1.1.92
   H(+) + 3-hydroxypyruvate + NADPH <=> D-glycerate + NADP(+)  (intracellular)
   Genes: BCIN_02g09230 [BC1G_06934]

8. glycolate:NADP+ oxidoreductase (MNXR2760_i), EC 1.1.1.26, 1.1.1.79
   H(+) + NADPH + glyoxylate <=> glycolate + NADP(+)  (intracellular)
   Genes: BCIN_02g09230 [BC1G_06934]

9. Glycolate:NAD+ oxidoreductase (MNXR2759_i), EC 1.1.1.26, 1.1.1.29, 1.1.1.79
   H(+) + NADH(2-) + glyoxylate <=> glycolate + NAD(+)  (intracellular)
   Genes: BCIN_02g09230 [BC1G_06934]

10. Glycolate:oxygen 2-oxidoreductase (MNXR2764_i), EC 1.1.3.-, 1.1.3.15
   hydrogen peroxide + glyoxylate <=> glycolate + dioxygen  (intracellular)
   Genes: BCIN_02g09230 [BC1G_06934]

11. hydrogen-peroxide:hydrogen-peroxide oxidoreductase (MNXR1045_i), EC 1.11.1.21, 1.11.1.6
   2 H2O + dioxygen <=> 2 hydrogen peroxide  (intracellular)
   Genes: Bccat5 [BC1G_01968] or Bccat3 [BC1G_02407] or Bccat4 [BC1G_09386] or Bccat7 [BC1G_12146] or Bccat2 [BC1G_12856] or Bccat6 [BC1G_13021]

12. D-Ribulose 1,5-bisphosphate oxygenase (MNXR13127_i), EC 4.1.1.-, 4.1.1.39
   2 H(+) + 3-phospho-D-glycerate + 2-phosphonatoglycolate(3-) <=> D-ribulose 1,5-bisphosphate(4-) + dioxygen  (intracellular)
   Genes: BCIN_02g00780 [BC1G_05585] or BCIN_08g05580 [BC1G_08937] or BCIN_05g04540 [BC1G_13017] or BCIN_05g01120 [BC1G_15184]

13. Formate:NAD+ oxidoreductase (MNXR2200_i), EC 1.2.1.2
   formate + NAD(+) <=> NADH(2-) + CO(2)  (intracellular)
   Genes: Bcfdh1 [BC1G_12319]

14. glycine synthase (MNXR2758_i), EC 1.4.4.2, 1.8.1.4, 2.1.2.10
   glycine + (6S)-5,6,7,8-tetrahydrofolate + NAD(+) <=> NADH(2-) + CO(2) + NH4(+) + (6R)-5,10-methylenetetrahydrofolate  (intracellular)
   Genes: Bcgcv3 [BC1G_11701] or BCIN_11g04890 [BC1G_03280]

15. 5,10-Methylenetetrahydrofolate:glycine hydroxymethyltransferase (MNXR2619_i), EC 2.1.2.1
   (6R)-5,10-methylenetetrahydrofolate + H2O + glycine <=> L-serine + (6S)-5,6,7,8-tetrahydrofolate  (intracellular)
   Genes: Bcshm2 [BC1G_06851] or BCIN_04g00550 [BC1G_07043] or BCIN_11g04890 [BC1G_03280]

16. L-Serine:glyoxylate aminotransferase (MNXR5465_i), EC 2.6.1.45
   L-serine + glyoxylate <=> glycine + 3-hydroxypyruvate  (intracellular)
   Genes: Bcshm2 [BC1G_06851] or BCIN_04g00550 [BC1G_07043]

17. Glycine:2-oxoglutarate aminotransferase (MNXR33777_i), EC 2.6.1.4, 2.6.1.44
   2-oxoglutarate + glycine <=> glyoxylate + L-glutamate  (intracellular)
   Genes: Bcdao1 [BC1G_14398]

18. L-Glutamate:ammonia ligase (ADP-forming) (MNXR32767_i), EC 6.3.1.2
   H(+) + L-glutamine zwitterion + ADP + phosphate <=> NH4(+) + ATP + L-glutamate  (intracellular)
   Genes: BCIN_09g00590 [BC1G_09139] or Bcgln1 [BC1G_12011]

19. Formamide amidohydrolase (MNXR2273_i), EC 3.5.1.49
   formamide + H2O <=> NH4(+) + formate  (intracellular)
   Genes: BCIN_02g06860 [BC1G_15991]

20. citrate hydro-lyase (cis-aconitate-forming) (MNXR443_i), EC 4.2.1.3, 4.2.1.4
   H2O + cis-aconitate(3-) <=> citrate  (intracellular)
   Genes: Bcaco2 [BC1G_04169]

21. acetyl-CoA:oxaloacetate C-acetyltransferase (thioester-hydrolysing) (MNXR1298_i), EC 2.3.3.1, 2.3.3.3, 4.1.3.7
   H2O + acetyl-CoA(4-) + oxaloacetate <=> H(+) + CoA + citrate  (intracellular)
   Genes: BCIN_02g02750 [BC1G_02443] or Bccit3 [BC1G_09151] or CND6 [BC1G_05989] or CND16 [BC1G_05991]

22. Acetyl-CoA:acetyl-CoA C-acetyltransferase (MNXR341_i), EC 2.3.1.16, 2.3.1.9
   CoA + acetoacetyl-CoA(4-) <=> 2 acetyl-CoA(4-)  (intracellular)
   Genes: BCIN_06g05400 [BC1G_02275] or Bcerg10 [BC1G_11051]